Pantothenate/CoA biosynthesis in Thermosynechococcus vestitus BP-1

Genome GCF_000011345.1 (Cyanobacteriota); 5 of 13 orthologous groups present.

- PanB, Ketopantoate hydroxymethyltransferase (COG0413; EC 2.1.2.11): TLL_RS01415 (WP_315862513.1, 262 aa)
- PanC, Pantothenate synthetase (pantoate--beta-alanine ligase, AMP-forming) (COG0414; EC 6.3.2.1): TLL_RS12465 (WP_011058282.1, 513 aa)
- CoaBC, Phosphopantothenoylcysteine synthetase (COG0452; EC 4.1.1.36;EC 6.3.2.5): TLL_RS12555 (WP_164921057.1, 405 aa)
- CoaD, Phosphopantetheine adenylyltransferase (COG0669; EC 2.7.7.3): TLL_RS05895 (WP_011057007.1, 168 aa)
- CoaE, Dephospho-CoA kinase (COG0237; EC 2.7.1.24): TLL_RS04550 (WP_011056742.1, 203 aa)
Not found in this genome: PanE (COG1893), PanD (COG0853), GadA (COG0076), aPPS (COG1701), CoaA (COG1072), PanK (COG5146), PoK (COG1829), CAB4 (COG1019)
